# Amino acid metabolism > biosynthesis > aspartate family > aspartate-derived amino acids > methionine > transsulfuration pathway

Organism: Medicago truncatula
Source: MapMan bin assignment (PLAZA 5.0)

Amino acid metabolism > biosynthesis > aspartate family > aspartate-derived amino acids > methionine > transsulfuration pathway > cystathionine gamma-synthase (2):
Medtr7g011230, Medtr6g012730

Amino acid metabolism > biosynthesis > aspartate family > aspartate-derived amino acids > methionine > transsulfuration pathway > cystathionine beta-lyase (1):
- Medtr1g064320

Identifier: 4.1.2.2.6.1
Parent bin: Amino acid metabolism > biosynthesis > aspartate family > aspartate-derived amino acids > methionine
Child terms with annotated genes: Amino acid metabolism > biosynthesis > aspartate family > aspartate-derived amino acids > methionine > transsulfuration pathway > cystathionine gamma-synthase (2); Amino acid metabolism > biosynthesis > aspartate family > aspartate-derived amino acids > methionine > transsulfuration pathway > cystathionine beta-lyase (1)
